Organism: Quercus lobata

Inferred computationally, by protein orthology, from the curated rice pathway; names of forms and residue numbers follow that pathway's proteins.

Steps, following the curated links (steps without a link are placed after those that make their inputs):

Step 1: Conversion of HPP to HGTA
Inputs: HPP + O2
Outputs: CO2 + HGTA
Location: cytosol
Catalysed by: LOC115955235, 4-hydroxyphenylpyruvate dioxygenase activity (EC 1.13.11.27)
Where:
  HPP = 3-(4-hydroxyphenyl)pyruvate
  HGTA = homogentisate
Follows, from another pathway: Tyrosine aminotransferase
Leads to: step 2
Leads on, in another pathway, to: Homogentisate 1,2-dioxygenase

Step 2: Conversion of HGTA to MPBQ
Inputs: HGTA [chloroplast stroma] + phytyl-PP [chloroplast stroma]
Outputs: 2-methyl-6-phytyl-1,4-benzoquinone [chloroplast stroma] + CO2 [chloroplast] + PPi [chloroplast]
Catalysed by: LOC115953720 [chloroplast inner membrane], homogentisate phytyltransferase activity (EC 2.5.1.115)
Where:
  phytyl-PP = (E)-3,7,11,15-tetramethylhexadec-2-en-1-yl diphosphate
  2-methyl-6-phytyl-1,4-benzoquinone = (R,R)-2-methyl-6-phytylhydroquinone
Leads to: step 3

Step 3: Conversion of MPBQ to DMPBQ
Inputs: 2-methyl-6-phytyl-1,4-benzoquinone + AdoMet
Outputs: 2,3-dimethyl-6-phytyl-1,4-benzoquinone + AdoHcy
Location: chloroplast stroma
Catalysed by: Homologues of MPBQ methyltransferase [chloroplast inner membrane], methyltransferase activity (EC 2.1.1)
Where:
  AdoMet = S-adenosyl-L-methionine zwitterion
  2,3-dimethyl-6-phytyl-1,4-benzoquinone = (R,R)-2,3-dimethyl-6-phytylhydroquinone
  AdoHcy = S-adenosyl-L-homocysteine zwitterion
  Homologues of MPBQ methyltransferase = any of QL06p000563, APG1

Step 4: Conversion of gamma-tocopherol to alpha-tocopherol
Inputs: AdoMet + gamma-tocopherol
Outputs: AdoHcy + alpha-tocopherol
Location: chloroplast stroma
Where:
  alpha-tocopherol = (R,R,R)-alpha-tocopherol

Step 5: Conversion of delta-tocopherol to beta-tocopherol
Inputs: delta-tocopherol + AdoMet
Outputs: beta-tocopherol + AdoHcy
Location: chloroplast stroma
Catalysed by: Homologues of delta-tocopherol methyltransferase, tocopherol C-methyltransferase activity (EC 2.1.1.95)
Where:
  Homologues of delta-tocopherol methyltransferase = any of LOC115960404, QL09p020551

Genes (6): APG1, LOC115953720, LOC115955235, LOC115960404, QL06p000563, QL09p020551

Pathway: Vitamin E biosynthesis
Plant Reactome R-QLO-1119287; GO: vitamin E biosynthetic process (GO:0010189)

Parent pathway: Cofactor biosyntheses